Cobalamin transport and metabolism - Cygnus atratus (black swan)
KEGG pathway cata04980
Organism: Cygnus atratus (black swan) (Eukaryotes > Animals > Birds > Anseriformes)
Genes are placed on KEGG's reference pathway by orthology. The organism may not use every step.
Class: Organismal Systems > Digestive system

Interactions and regulation (reference wiring, genes placed by orthology):
* Key: -> activation, -| inhibition, => induced expression, =| repressed expression, --- binding, -+- dissociation, ..> indirect effect, -/- lost interaction, ... state change.
* ZNF143/ZNF76 is linked to THAP11 (relation type not given)
* MMAB -> Cob(II)alamin (binding/association)
* Cobamide coenzyme -> MMUT
* Cobamide coenzyme --- MMAA
* MMAA --- MMUT
* CBLIF --- Cyanocobalamin/Methylcobalamin/Cobamide coenzyme
* TCN2 --- Cyanocobalamin/Methylcobalamin/Cobamide coenzyme
* TCN2 -+- Cyanocobalamin/Methylcobalamin/Cobamide coenzyme
* Hydroxocobalamin/Cyanocobalamin/Methylcobalamin -> MMACHC (binding/association)
* Cob(II)alamin --- MMADHC
* Cob(II)alamin -> MMADHC (binding/association)
* MMADHC ... Cob(II)alamin
* [Methionine synthase]-cob(II)alamin -> MTRR (binding/association)

Genes:
* MTR (118254428): methionine synthase [K00548; EC 2.1.1.13]
* MTRR (118250991): LOW QUALITY PROTEIN: methionine synthase reductase [K00597; EC 1.16.1.8]
* MMAB (118257574): corrinoid adenosyltransferase MMAB [K00798; EC 2.5.1.17]
* MMUT (118256577): methylmalonyl-CoA mutase, mitochondrial [K01847; EC 5.4.99.2]
* ABCD4 (118244655): lysosomal cobalamin transporter ABCD4 isoform X1 [K05678; EC 7.6.2.8]
* MMAA (118249342): GTPase [K07588; EC 3.6.5.-]
* PRDX1 (118243259): peroxiredoxin-1 [K13279; EC 1.11.1.24]
* CBLIF (118244318): gastric intrinsic factor [K14615]
* LMBRD1 (118246157): LMBR1 domain-containing protein 1 [K14617]
* MMACHC (118243258): cyanocobalamin reductase / alkylcobalamin dealkylase [K14618; EC 1.16.1.6, 2.5.1.151]
* TCN2 (118260674): transcobalamin-2 [K14619]
* ZNF143 (118249782): zinc finger protein 143/76 [K20828]
* ZNF76 (118259505): zinc finger protein 143/76 [K20828]
* THAP11 (118246452): THAP domain-containing protein 11 [K23211]
* MMADHC (118257756): cobalamin trafficking protein CblD [K26006]
